Folate Metabolism in Ferrimonas kyonanensis DSM 18153
Subsystem of EMBL GEMs Ferrimonas kyonanensis DSM 18153, a genome-scale metabolic model of Ferrimonas kyonanensis DSM 18153. It holds 13 reactions and 16 genes.
The model file names no subsystems; reactions are grouped by the subsystem or pathway that their identifiers have in BiGG, VMH, KEGG or MetaCyc, so a group may be only a fragment of its pathway.

1. Alkaline phosphatase  Dihydroneopterin, EC 3.1.3.1
   2-Amino-4-hydroxy-6-(erythro-1,2,3-trihydroxypropyl)dihydropteridine triphosphate + 3 H2O -> Dihydroneopterin + 2 H+ + 3 Phosphate  (cytosol)
   Genes: WP_028111807.1 or WP_028112704.1

2. Dihydrofolate reductase
   7,8-Dihydrofolate + NADP+ <-> NADPH + Folate  (cytosol)
   Genes: WP_028112849.1

3. Formate-tetrahydrofolate ligase, EC 6.3.4.3
   ATP + Formate + 5,6,7,8-Tetrahydrofolate -> 10-Formyltetrahydrofolate + ADP + Phosphate  (cytosol)
   Genes: WP_028112251.1

4. Methenyltetrahydrofolate cyclohydrolase, EC 3.5.4.9
   H2O + 5,10-Methenyltetrahydrofolate <-> 10-Formyltetrahydrofolate + H+  (cytosol)
   Genes: WP_028112251.1 or WP_028112718.1 or WP_028114648.1

5. Glycolaldehyde dehydrogenase, EC 1.2.1.21
   Glycolaldehyde + H2O + NAD+ -> Glycolate + 2 H+ + NADH  (cytosol)

6. Glycine Cleavage System, EC 2.1.2.10
   Glycine + NAD+ + 5,6,7,8-Tetrahydrofolate -> CO2 + 5,10-Methylenetetrahydrofolate + NADH + Ammonium  (cytosol)
   Genes: WP_028111538.1 and WP_028114254.1 and WP_028114255.1 and WP_028114256.1

7. Methylenetetrahydrofolate dehydrogenase (NADP), EC 1.5.1.5
   5,10-Methylenetetrahydrofolate + NADP+ <-> 5,10-Methenyltetrahydrofolate + NADPH  (cytosol)
   Genes: WP_028112251.1 or WP_028112718.1 or WP_028114648.1

8. Tetrahydrofolate aminomethyltransferase, EC 2.1.2.10
   H2O + 5,10-Methenyltetrahydrofolate -> 5-Formyltetrahydrofolate + H+  (cytosol)
   Genes: WP_028113873.1

9. Aminomethyltransferase, EC 2.1.2.10
   5-Formyltetrahydrofolate + H+ -> H2O + 5,10-Methenyltetrahydrofolate  (cytosol)
   Genes: WP_035416198.1

10. 5,10-methylenetetrahydrofolate reductase (NADH), EC 1.5.1.20
   2 H+ + 5,10-Methylenetetrahydrofolate + NADH -> 5-Methyltetrahydrofolate + NAD+  (cytosol)
   Genes: WP_028111414.1

11. 5,10-methylenetetrahydrofolate reductase (NADH), EC 1.5.1.20
   H+ + 5,10-Methylenetetrahydrofolate + NADH -> 5-Methyltetrahydrofolate + NAD+  (cytosol)
   Genes: WP_028111414.1

12. 2-amino-4-hydroxy-6-hydroxymethyldihydropteridine diphosphokinase
   ATP + 2 Amino 4 hydroxy 6 hydroxymethyl 7 8 dihydropteridine -> AMP + H+ + 2 Amino 4 hydroxy 6 hydroxymethyl 7 8 dihydropteridine diphosphate  (cytosol)
   Genes: WP_028114429.1 or WP_028114477.1

13. Dihydropteroate synthase, EC 2.5.1.15
   4-Aminobenzoate + 2 Amino 4 hydroxy 6 hydroxymethyl 7 8 dihydropteridine diphosphate -> Dihydropteroate + Diphosphate  (cytosol)
   Genes: WP_028113917.1 or WP_028114429.1

Genes: WP_028111807.1, WP_028112704.1, WP_028112849.1, WP_028113917.1, WP_028114429.1, WP_035416198.1, WP_028112251.1, WP_028111538.1, WP_028114254.1, WP_028114255.1, WP_028114256.1, WP_028114477.1, WP_028112718.1, WP_028114648.1, WP_028111414.1, WP_028113873.1